RNA processing > RNA 3'-end processing
Sequoiadendron giganteum, MapMan bin assignment (PLAZA 5.0)

Identifier: 16.3
Parent bin: RNA processing
Child terms with annotated genes: RNA processing > RNA 3'-end processing > mRNA polyadenylation (35); RNA processing > RNA 3'-end processing > snRNA maturation (8)

RNA processing > RNA 3'-end processing > mRNA polyadenylation (35):
SEGI_13935, SEGI_33105, SEGI_00225, SEGI_39470, SEGI_13186, SEGI_33251, SEGI_19065, SEGI_18229, SEGI_11415, SEGI_01195, SEGI_29268, SEGI_18716, SEGI_41440, SEGI_39115, SEGI_24581, SEGI_18855, SEGI_10762, SEGI_25586, SEGI_40052, SEGI_16991, SEGI_02970, SEGI_26848, SEGI_36137, SEGI_40984, SEGI_24846,
SEGI_30282, SEGI_19640, SEGI_37894, SEGI_22079, SEGI_13614, SEGI_20968, SEGI_32071, SEGI_13497, SEGI_05452, SEGI_12165

RNA processing > RNA 3'-end processing > snRNA maturation (8):
SEGI_00225, SEGI_00327, SEGI_06522, SEGI_17367, SEGI_19065, SEGI_26527, SEGI_31831, SEGI_36037
